A KEGG organism pathway
Organism: Porphyromonas somerae (Prokaryotes > Bacteria > Bacteroidota > Porphyromonas)
Projected from a reference pathway through KEGG orthologs, so not all of it need apply to this organism.

Genes:
  eno (CE91St14_02050): enolase [K01689; EC 4.2.1.11]
  pnp (CE91St14_11620): polyribonucleotide nucleotidyltransferase [K00962; EC 2.7.7.8]
  rnr (CE91St14_00730): ribonuclease R [K12573; EC 3.1.13.1]
  CE91St14_11660: DEAD/DEAH box helicase [K05592; EC 5.6.2.7]
  CE91St14_07720: ATP-dependent DNA helicase RecQ [K03654; EC 5.6.2.4]
  CE91St14_18390: ATP-dependent DNA helicase RecQ [K03654; EC 5.6.2.4]
  CE91St14_19990: ATP-dependent DNA helicase RecQ [K03654; EC 5.6.2.4]
  rho (CE91St14_04240): transcription termination factor Rho [K03628]
  rny (CE91St14_12040): ribonuclease Y [K18682; EC 3.1.-.-]
  pfkA2 (CE91St14_18280): ATP-dependent 6-phosphofructokinase 2 [K00850; EC 2.7.1.11]
  dnaK (CE91St14_17700): chaperone protein DnaK [K04043]
  groL (CE91St14_03790): 60 kDa chaperonin [K04077; EC 5.6.1.7]
  ppk (CE91St14_00180): polyphosphate kinase [K00937; EC 2.7.4.1]
  CE91St14_17070: tRNA nucleotidyltransferase [K00970; EC 2.7.7.19]

Name of this pathway: RNA degradation - Porphyromonas somerae
KEGG pathway psoe03018
Class: Genetic Information Processing > Folding, sorting and degradation

The correct processing, quality control and turnover of cellular RNA molecules are critical to many aspects in the expression of genetic information. In eukaryotes, two major pathways of mRNA decay exist and both pathways are initiated by poly(A) shortening of the mRNA. In the 5' to 3' pathway, this is followed by decapping which then permits the 5' to 3' exonucleolytic degradation of transcripts. In the 3' to 5' pathway, the exosome, a large multisubunit complex, plays a key role. The exosome exists in archaeal cells, too. In bacteria, endoribonuclease E, a key enzyme involved in RNA decay and processing, organizes a protein complex called degradosome. RNase E or R interacts with the phosphate-dependent exoribonuclease polynucleotide phosphorylase, DEAD-box helicases, and additional factors in the RNA-degrading complex.
